Alicyclobacillus ferrooxydans S30H14

Carbohydrate-active enzymes of this genome, by CAZy family (locus or protein name [GenBank protein]).
Taxonomy ID: 471514
Lineage: cellular organisms; Bacteria; Bacillati; Bacillota; Bacilli; Caryophanales; Alicyclobacillaceae; Paenalicyclobacillus
Glycoside Hydrolases (GH) in 53 proteins; GlycosylTransferases (GT) in 70 proteins; Carbohydrate Esterases (CE) in 9 proteins; Carbohydrate-Binding Modules (CBM) in 15 proteins

GH1
  JZ786_02145 [QSO47865.1]
GH2
  JZ786_12555 [QSO45422.1]
  JZ786_23955 [QSO47402.1]
  JZ786_19450 (UidA) [QSO46605.1]
GH3
  JZ786_01990 (NagZ) [QSO47839.1]
  JZ786_19205 (fragment) [QSO46568.1]
GH13
  JZ786_21620 [QSO50048.1]
  JZ786_09185 [QSO49076.1]
  JZ786_21310 [QSO46935.1]
GH15
  JZ786_01625 [QSO47774.1]
GH18
  JZ786_01915 [QSO47824.1]
  JZ786_18300 (fragment) [QSO46412.1]
  JZ786_14790 [QSO45805.1]
  JZ786_16230 [QSO46063.1]
GH23
  JZ786_11005 [QSO49397.1]
  JZ786_16570 [QSO46122.1]
  JZ786_20335 [QSO50021.1]
  JZ786_07155 [QSO49729.1]
GH28
  JZ786_10145 [QSO49240.1]
  JZ786_10110 [QSO49234.1]
GH31
  JZ786_19190 (fragment) [QSO49992.1]
  JZ786_03610 [QSO48110.1]
GH35
  JZ786_23095 [QSO47245.1]
  JZ786_03220 [QSO48054.1]
GH36
  JZ786_12560 [QSO45423.1]
GH42
  JZ786_12530 [QSO45418.1]
  JZ786_24015 [QSO47413.1]
GH51
  JZ786_10365 [QSO49281.1]
GH53
  JZ786_24010 [QSO47412.1]
GH53+CBM61+CBM61
  JZ786_24045 [QSO47418.1]
GH57+GT4
  JZ786_01635 [QSO47776.1]
GH73
  JZ786_00270 [QSO47542.1]
  JZ786_17560 [QSO46291.1]
GH84
  JZ786_13380 [QSO45564.1]
GH105
  JZ786_10115 [QSO49235.1]
GH127
  JZ786_10370 [QSO49282.1]
GH171
  JZ786_22005 [QSO47053.1]
GH176
  JZ786_19170 [QSO46562.1]
GH188
  JZ786_10435 [QSO49293.1]
GHnc
  JZ786_17935 [QSO46355.1]
  JZ786_00385 [QSO47564.1]
GT2
  JZ786_16280 [QSO46073.1]
  JZ786_00150 [QSO47521.1]
  JZ786_22675 [QSO50067.1]
  JZ786_01615 [QSO47772.1]
  JZ786_12790 [QSO45454.1]
  JZ786_00290 [QSO47546.1]
  JZ786_00340 [QSO49589.1]
  JZ786_21855 [QSO47025.1]
  JZ786_08070 [QSO48892.1]
  JZ786_00155 [QSO47522.1]
  JZ786_10155 [QSO49242.1]
  JZ786_04355 [QSO48236.1]
  JZ786_03625 (fragment) [QSO48113.1]
  JZ786_13775 [QSO45625.1]
  JZ786_03840 [QSO48150.1]
  JZ786_12300 [QSO45375.1]
  JZ786_12800 [QSO45455.1]
  JZ786_19625 [QSO50005.1]
  JZ786_12720 [QSO45442.1]
  JZ786_00225 [QSO47534.1]
  JZ786_10150 [QSO49241.1]
GT2+GT2
  JZ786_09385 [QSO49111.1]
GT2+GT4
  JZ786_00210 [QSO47532.1]
  JZ786_00190 [QSO47528.1]
GT4
  JZ786_07810 [QSO48844.1]
  JZ786_12690 [QSO45436.1]
  JZ786_13195 [QSO45531.1]
  JZ786_13180 [QSO45528.1]
  JZ786_12695 [QSO45437.1]
  JZ786_12715 [QSO45441.1]
  JZ786_08965 [QSO49037.1]
  JZ786_09380 [QSO49110.1]
  JZ786_12710 [QSO45440.1]
  JZ786_14185 (BshA) [QSO45700.1]
  JZ786_18045 [QSO46370.1]
  JZ786_20895 [QSO46862.1]
  JZ786_11800 [QSO49517.1]
  JZ786_12730 [QSO45444.1]
  JZ786_03845 [QSO48151.1]
  JZ786_12725 (fragment) [QSO45443.1]
  JZ786_00230 [QSO47535.1]
  JZ786_22510 [QSO47140.1]
  JZ786_18005 [QSO46364.1]
  JZ786_18040 (fragment) [QSO46369.1]
  JZ786_00355 (PelF) [QSO47558.1]
GT4+GT4
  JZ786_19630 [QSO46637.1]
GT26
  JZ786_03720 [QSO49663.1]
GT28
  JZ786_00590 [QSO47599.1]
  JZ786_03245 [QSO48058.1]
  JZ786_04810 [QSO48312.1]
  JZ786_11530 (MurG) [QSO49468.1]
GT51
  JZ786_22460 [QSO47132.1]
  JZ786_00870 [QSO47647.1]
  JZ786_22230 [QSO47094.1]
  JZ786_17320 [QSO46250.1]
  JZ786_23375 [QSO50080.1]
  JZ786_20025 [QSO46703.1]
  JZ786_16270 [QSO46071.1]
GT84+GH189+GH94
  JZ786_03600 [QSO48108.1]
  JZ786_12855 [QSO45465.1]
GT119
  JZ786_11525 (SpovE) [QSO49467.1]
  JZ786_09610 [QSO49149.1]
  JZ786_09625 [QSO49152.1]
  JZ786_23890 [QSO50084.1]
GT121
  JZ786_01620 [QSO47773.1]
GTnc
  JZ786_02475 [QSO47922.1]
  JZ786_21225 [QSO46920.1]
CE4
  JZ786_04510 [QSO48263.1]
  JZ786_02225 [QSO47880.1]
  JZ786_00600 [QSO47601.1]
  JZ786_22880 [QSO47205.1]
  JZ786_12365 [QSO45387.1]
  JZ786_03070 (PdaB) [QSO48026.1]
CE9
  JZ786_21990 (NagA) [QSO47050.1]
  JZ786_10670 (NagA) [QSO49339.1]
CE14
  JZ786_00815 [QSO47638.1]
CBM34+CBM34+GH13
  JZ786_21230 [QSO46921.1]
CBM34+GH13
  JZ786_22060 [QSO47064.1]
CBM50
  JZ786_23365 [QSO47292.1]
  JZ786_13130 [QSO45518.1]
  JZ786_09500 [QSO49132.1]
CBM50+CBM50
  JZ786_17305 [QSO46247.1]
  JZ786_03520 [QSO48095.1]
  JZ786_15790 [QSO45984.1]
CBM50+CBM50+CBM50+GH18
  JZ786_01040 [QSO47675.1]
CBM50+CBM50+GH18
  JZ786_22815 [QSO47193.1]
  JZ786_07855 [QSO48853.1]
CBM50+GH18
  JZ786_18340 (fragment) [QSO46419.1]
CBM50+GHnc
  JZ786_17090 [QSO46211.1]
  JZ786_14335 [QSO45726.1]